DTTP biosynthesis in Marinobacter nauticus

Class: Pyrimidine metabolism. Proteins placed by automatic annotation (unreviewed entries).

Member: thymidylate synthase (EC 2.1.1.45). Genes: thyA (BEE62_15210, A0A1M2V128)
  dUMP + (6R)-5,10-methylene-5,6,7,8-tetrahydrofolate = 7,8-dihydrofolate + dTMP [RHEA:12104]
